AGORA2 Bacteroides uniformis ERR2230141: Pyruvate metabolism
Organism: Bacteroides uniformis ERR2230141
14 reactions and 13 genes.

reaction | equation | compartment | EC | gene rule | PMID
ACKr: acetate kinase | Acetate + ATP <=> Acetyl phosphate + ADP | cytosol | 2.7.2.1 | ERR2230141.contigs.RAST.CDS.3651 | -
PTAr: phosphotransacetylase | Acetyl-CoA + phosphate <=> Acetyl phosphate + CoA | cytosol | 2.3.1.8 | ERR2230141.contigs.RAST.CDS.3650 | -
ALCD19: alcohol dehydrogenase (glycerol) | D-Glyceraldehyde + H+ + NADH <=> Glycerol + NAD+ | cytosol | 1.1.1.1 | ERR2230141.contigs.RAST.CDS.988 | -
ALCD4: alcohol dehydrogenase (butanol) | butanol + NAD+ <=> Butanal + H+ + NADH | cytosol | 1.1.1.- | ERR2230141.contigs.RAST.CDS.2640 and unknown gene | -
ME2: Malic Enzyme (NADP) | L-malate + NADP+ => CO2 + NADPH + Pyruvate | cytosol | 1.1.1.40 | ERR2230141.contigs.RAST.CDS.4045 | -
LDH_D: D-Lactate Dehydrogenase | D-lactate + NAD+ <=> H+ + NADH + Pyruvate | cytosol | 1.1.1.28 | ERR2230141.contigs.RAST.CDS.1712 | -
PFL: pyruvate formate lyase | CoA + Pyruvate => Acetyl-CoA + Formate | cytosol | 2.3.1.54 | ERR2230141.contigs.RAST.CDS.1689 or ERR2230141.contigs.RAST.CDS.1688 | -
ACCOACL: Acetyl-CoA:carbon-dioxide ligase (ADP-forming) | Acetyl-CoA + Carboxybiotin-carboxyl-carrier protein => Holocarboxylase (biotin covalent bound to Lys residue of apoC) + Malonyl-CoA | cytosol | 6.4.1.2 | ERR2230141.contigs.RAST.CDS.942 and ERR2230141.contigs.RAST.CDS.942 | -
POR4: Pyruvate-flavodoxin oxidoreductase (EC 1.2.7.-) | Acetyl-CoA + CO2 + Reduced ferredoxin <=> CoA + Oxidized ferredoxin + H+ + Pyruvate | cytosol | 1.2.7.1 | ERR2230141.contigs.RAST.CDS.1423 | -
MGSA: Methylglyoxal Synthase | Dihydroxyacetone phosphate => methylglyoxal + phosphate | cytosol | 4.2.3.3 | ERR2230141.contigs.RAST.CDS.1340 | -
LGTHL: Lactoylglutathione Lyase | Reduced glutathione + methylglyoxal => (R)-S-lactoylglutathionate(1-) | cytosol | 4.4.1.5 | ERR2230141.contigs.RAST.CDS.1708 | -
GLYOX: Hydroxyacylglutathione Hydrolase | H2O + (R)-S-lactoylglutathionate(1-) => Reduced glutathione + H+ + D-lactate | cytosol | 3.1.2.6 | ERR2230141.contigs.RAST.CDS.1821 | -
D_LACD: D-Lactate dehydrogenase irreversible | 2 Ferricytochrome c + D-lactate => 2 Ferrocytochrome C + 2 H+ + Pyruvate | cytosol | 1.1.2.4, 1.1.2.5 | ERR2230141.contigs.RAST.CDS.1712 | -
LDH_D2: D-lactate dehydrogenase | D-lactate + Ubiquinone-8 => Pyruvate + Ubiquinol-8 | cytosol | 1.1.2.4 | ERR2230141.contigs.RAST.CDS.1712 | -